# Pentose and glucuronate interconversions - Paeniglutamicibacter sp. Y32M11
KEGG pathway paey00040
Organism: Paeniglutamicibacter sp. Y32M11 (Prokaryotes > Bacteria > Actinomycetota > Paeniglutamicibacter)
Genes are placed on KEGG's reference pathway by orthology. The organism may not use every step.
Class: Metabolism > Carbohydrate metabolism

## Reactions
- UDP-glucose <=> UDP-glucuronate. UDP-glucose + H2O + 2 NAD+ <=> UDP-glucuronate + 2 NADH + 2 H+ (R00286, EC 1.1.1.22). Catalysed by UDPglucose 6-dehydrogenase: KUF55_12170, KUF55_14435.
- D-Xylulose <=> D-Xylulose 5-phosphate. ATP + D-Xylulose <=> ADP + D-Xylulose 5-phosphate (R01639, EC 2.7.1.17). Catalysed by xylulokinase: xylB (KUF55_00950).
- D-Glucose 1-phosphate => UDP-glucose. UTP + D-Glucose 1-phosphate <=> Diphosphate + UDP-glucose (R00289, EC 2.7.7.9). Catalysed by UTP--glucose-1-phosphate uridylyltransferase: galU (KUF55_10430).
- L-Xylulose <=> L-Xylulose 1-phosphate. ATP + L-Xylulose <=> ADP + L-Xylulose 1-phosphate (R01902, EC 2.7.1.5). Catalysed by rhamnulokinase: KUF55_17660.
- L-Xylulose <=> L-Lyxose (R01906, EC 5.3.1.-). Catalysed by L-rhamnose isomerase / sugar isomerase: rhaI (KUF55_17675).
- 2,5-Dioxopentanoate => 2-Oxoglutarate. 2,5-Dioxopentanoate + NADP+ + H2O <=> 2-Oxoglutarate + NADPH + H+ (R00264, EC 1.2.1.26). Catalysed by 2,5-dioxopentanoate dehydrogenase: KUF55_16400.
- 2,5-Dioxopentanoate => 2-Oxoglutarate. 2,5-Dioxopentanoate + NAD+ + H2O <=> 2-Oxoglutarate + NADH + H+ (R11768, EC 1.2.1.-). Catalysed by alpha-ketoglutaric semialdehyde dehydrogenase: KUF55_03045.
- D-Ribulose 5-phosphate <=> D-Xylulose 5-phosphate (R01529, EC 5.1.3.1). Catalysed by ribulose-phosphate 3-epimerase: rpe (KUF55_07145).
- D-Ribitol 5-phosphate <=> D-Ribulose 5-phosphate. D-Ribitol 5-phosphate + NADP+ <=> D-Ribulose 5-phosphate + NADPH + H+ (R01525, EC 1.1.1.405). Catalysed by ribitol-5-phosphate 2-dehydrogenase (NADP+) / D-ribitol-5-phosphate cytidylyltransferase: KUF55_10390.
- D-Ribitol 5-phosphate <=> CDP-ribitol. CTP + D-Ribitol 5-phosphate <=> Diphosphate + CDP-ribitol (R02921, EC 2.7.7.40). Catalysed by ribitol-5-phosphate 2-dehydrogenase (NADP+) / D-ribitol-5-phosphate cytidylyltransferase: KUF55_10390.
